# Protein translocation > mitochondrion > inner mitochondrion membrane TIM translocation system > phosphatase component Tim50

Organism: Capsicum annuum
Source: MapMan bin assignment (PLAZA 5.0)

Genes assigned to this bin (2):
- CAN.G337.16
- CAN.G492.34

Identifier: 23.2.3.7
Parent bin: Protein translocation > mitochondrion > inner mitochondrion membrane TIM translocation system
